A KEGG organism pathway
Organism: Novilysobacter avium (Prokaryotes > Bacteria > other Gammaproteobacteria > Novilysobacter)
The steps and any description are KEGG's general ones. This genome's genes are matched to them by orthology.

Reactions
- sn-Glycerol 3-phosphate => 1-Acyl-sn-glycerol 3-phosphate. sn-Glycerol 3-phosphate + Acyl-CoA <=> 1-Acyl-sn-glycerol 3-phosphate + CoA (R00851, EC 2.3.1.15). Catalysed by glycerol-3-phosphate O-acyltransferase: plsB (INQ42_11995).
- 1,2-Diacyl-sn-glycerol => Phosphatidate. ATP + 1,2-Diacyl-sn-glycerol <=> ADP + Phosphatidate (R02240, EC 2.7.1.107). Catalysed by diacylglycerol kinase (ATP): INQ42_10220.
- Glycerol <=> D-Glyceraldehyde. Glycerol + NADP+ <=> D-Glyceraldehyde + NADPH + H+ (R01041, EC 1.1.1.2). Catalysed by alcohol dehydrogenase (NADP+): INQ42_11045.

Name of this pathway: Glycerolipid metabolism - Novilysobacter avium
KEGG pathway lavi00561
Class: Metabolism > Lipid metabolism
